Porphyrin metabolism - Physeter macrocephalus (sperm whale)
KEGG pathway pcad00860
Organism: Physeter macrocephalus (sperm whale) (Eukaryotes > Animals > Mammals > Artiodactyla)
Projected from a reference pathway through KEGG orthologs, so not all of it need apply to this organism.
Class: Metabolism > Metabolism of cofactors and vitamins

Porphyrins are a group of chemical compounds with the backbone ring structure consisting of four linked pyrrole units. Metal complexes of porphyrins, as well as those of corrinoids with the one-carbon shorter ring structure, play important biological roles. They include iron-containing heme, magnesium-containing chlorophyll, nickel-containing coenzyme F430 and cobalt-containing cobamide (such as vitamin B12 coenzyme) as shown in this map.

Heme biosynthesis, animals and fungi, glycine => heme (module M00868, complete in this genome)
1) Glycine => 5-Aminolevulinate. Succinyl-CoA + Glycine <=> 5-Aminolevulinate + CoA + CO2 (R00830, EC 2.3.1.37). Catalysed by 5-aminolevulinate synthase: ALAS1 (102980727), ALAS2 (102982094).
2) 5-Aminolevulinate => Porphobilinogen. 2 5-Aminolevulinate <=> Porphobilinogen + 2 H2O (R00036, EC 4.2.1.24). Catalysed by porphobilinogen synthase: ALAD (102977907).
3) Porphobilinogen => Hydroxymethylbilane. 4 Porphobilinogen + H2O <=> Hydroxymethylbilane + 4 Ammonia (R00084, EC 2.5.1.61). Catalysed by hydroxymethylbilane synthase: 102979611, HMBS (102991359).
4) Hydroxymethylbilane => Uroporphyrinogen III. Hydroxymethylbilane <=> Uroporphyrinogen III + H2O (R03165, EC 4.2.1.75). Catalysed by uroporphyrinogen-III synthase: 102976236, UROS (102991893).
5) Uroporphyrinogen III => Coproporphyrinogen III. Uroporphyrinogen III <=> Coproporphyrinogen III + 4 CO2 (R03197, EC 4.1.1.37). Catalysed by uroporphyrinogen decarboxylase: UROD (102991936).
6) Coproporphyrinogen III => Protoporphyrinogen IX. Coproporphyrinogen III + Oxygen <=> Protoporphyrinogen IX + 2 CO2 + 2 H2O (R03220, EC 1.3.3.3). Catalysed by coproporphyrinogen III oxidase: CPOX (102980673).
7) Protoporphyrinogen IX => Protoporphyrin. Protoporphyrinogen IX + 3 Oxygen <=> Protoporphyrin + 3 Hydrogen peroxide (R03222, EC 1.3.3.4). Catalysed by protoporphyrinogen/coproporphyrinogen III oxidase: PPOX (102990745).
8) Protoporphyrin => Heme. Protoporphyrin + Fe2+ <=> Heme + 2 H+ (R00310, EC 4.98.1.1). Catalysed by protoporphyrin/coproporphyrin ferrochelatase: FECH (102985947).

Heme biosynthesis, bacteria, glutamyl-tRNA => coproporphyrin III => heme (module M00926, partly present)
1) L-Glutamyl-tRNA(Glu) => (S)-4-Amino-5-oxopentanoate. Reaction R04109. No gene is listed for this step.
2) (S)-4-Amino-5-oxopentanoate => 5-Aminolevulinate. Reaction R02272. No gene is listed for this step.
3) 5-Aminolevulinate => Porphobilinogen. Reaction R00036 (ALAD), as in step 2 of module M00868.
4) Porphobilinogen => Hydroxymethylbilane. Reaction R00084 (102979611, HMBS), as in step 3 of module M00868.
5) Hydroxymethylbilane => Uroporphyrinogen III. Reaction R03165 (102976236, UROS), as in step 4 of module M00868.
6) Uroporphyrinogen III => Coproporphyrinogen III. Reaction R03197 (UROD), as in step 5 of module M00868.
7) Coproporphyrinogen III => Coproporphyrin III. Coproporphyrinogen III + 3 Oxygen <=> Coproporphyrin III + 3 Hydrogen peroxide (R04178, EC 1.3.3.15). Catalysed by protoporphyrinogen/coproporphyrinogen III oxidase: PPOX.
8) Coproporphyrin III => Fe-coproporphyrin III. Fe-coproporphyrin III + 2 H+ <=> Coproporphyrin III + Fe2+ (R11329, EC 4.99.1.9). Catalysed by protoporphyrin/coproporphyrin ferrochelatase: FECH.
9) Fe-coproporphyrin III => Heme. Reaction R11522. No gene is listed for this step.

Further reactions
L-Glutamate => L-Glutamyl-tRNA(Glu). tRNA(Glu) + L-Glutamate + ATP <=> L-Glutamyl-tRNA(Glu) + Diphosphate + AMP (R05578, EC 6.1.1.17). Catalysed by glutamyl-tRNA synthetase: EARS2 (102978074); bifunctional glutamyl/prolyl-tRNA synthetase: EPRS1 (102978201).
Cob(II)yrinate a,c diamide => Adenosyl cobyrinate a,c diamide. 2 ATP + 2 Cob(II)yrinate a,c diamide + [Reduced NADPH---hemoprotein reductase] <=> 2 Triphosphate + 2 Adenosyl cobyrinate a,c diamide + [Oxidized NADPH---hemoprotein reductase] (R12184, EC 2.5.1.17). Catalysed by cob(I)alamin adenosyltransferase: MMAB (102996385).
Cob(I)yrinate a,c diamide => Adenosyl cobyrinate a,c diamide. Cob(I)yrinate a,c diamide + ATP <=> Adenosyl cobyrinate a,c diamide + Triphosphate (R05220, EC 2.5.1.17). Catalysed by cob(I)alamin adenosyltransferase: MMAB.
Uroporphyrinogen I => Coproporphyrinogen I. Uroporphyrinogen I <=> Coproporphyrinogen I + 4 CO2 (R04972, EC 4.1.1.37). Catalysed by uroporphyrinogen decarboxylase: UROD.
Heme <=> Biliverdin + Fe2+. Heme + 3 [Reduced NADPH---hemoprotein reductase] + 3 Oxygen <=> Biliverdin + CO + Fe2+ + 3 [Oxidized NADPH---hemoprotein reductase] + 3 H2O (R00311, EC 1.14.14.18). Catalysed by heme oxygenase 1: HMOX1 (102976084); heme oxygenase 2: HMOX2 (102987384).
Fe2+ => Fe3+. Oxygen + 4 Fe2+ + 4 H+ <=> 4 Fe3+ + 2 H2O (R00078, EC 1.16.3.1). Catalysed by ferritin heavy chain: FTH1 (102977739), 102995226; ceruloplasmin: 102981060, 102981345; ferritin light chain: 102981659, 102984436, 102994428; hephaestin: HEPH (102982755), HEPHL1 (102993555); ferritin, mitochondrial: FTMT (102994263); frataxin: FXN (102994809).
Biliverdin => Bilirubin. Bilirubin + NAD+ <=> Biliverdin + NADH + H+ (R02391, EC 1.3.1.24). Catalysed by biliverdin reductase: BLVRA (102976583); biliverdin reductase / flavin reductase: BLVRB (102992855).
Bilirubin => Bilirubin beta-diglucuronide. 2 UDP-glucuronate + Bilirubin <=> 2 UDP + Bilirubin beta-diglucuronide (R02389, EC 2.4.1.17). Catalysed by glucuronosyltransferase: 102983168, 102988955, UGT1A1 (102989242).
Bilirubin beta-diglucuronide => D-Urobilinogen. Bilirubin beta-diglucuronide + 2 H2O + 3 Reduced acceptor <=> D-Urobilinogen + 2 D-Glucuronate + 3 Acceptor (R04979, EC 3.2.1.31). Catalysed by beta-glucuronidase: GUSB (102978346).
Biliverdin => Bilirubin. Bilirubin + NADP+ <=> Biliverdin + NADPH + H+ (R02393, EC 1.3.1.24). Catalysed by biliverdin reductase: BLVRA; biliverdin reductase / flavin reductase: BLVRB.
Heme => Cytochrome c. Cytochrome c <=> Apocytochrome c + Heme (R02480, EC 4.4.1.17). Catalysed by cytochrome c heme-lyase: HCCS (102977168).
Heme => Heme O. Heme + H2O + trans,trans-Farnesyl diphosphate <=> Heme O + Diphosphate (R07411, EC 2.5.1.141). Catalysed by heme o synthase: COX10 (102983888), 112065978.
Heme O => Heme A. Heme O + H2O + 2 Acceptor <=> Heme A + 2 Reduced acceptor (R07412, EC 1.17.99.9). Catalysed by heme a synthase: COX15 (102985897).
Cob(I)alamin => Cobamide coenzyme. ATP + Cob(I)alamin <=> Triphosphate + Cobamide coenzyme (R01492, EC 2.5.1.17). Catalysed by cob(I)alamin adenosyltransferase: MMAB.
Cobinamide => Adenosyl cobinamide. ATP + Cobinamide <=> Triphosphate + Adenosyl cobinamide (R07268, EC 2.5.1.17). Catalysed by cob(I)alamin adenosyltransferase: MMAB.

Compounds on the reference map, across all species
L-Glutamate; Heme; Glycine; L-Threonine; Cobamide coenzyme; 5-Aminolevulinate; Bilirubin; Biliverdin; Cytochrome c; Cob(II)alamin; Siroheme; Cob(I)alamin; Porphobilinogen; Aquacob(III)alamin; Hydroxymethylbilane; Uroporphyrinogen III; Protoporphyrinogen IX; Hemoglobin; Chlorophyllide; Protoporphyrin; Precorrin 2; Uroporphyrin III; 4,5-Dioxopentanoate; Cyanocobalamin; Protochlorophyllide; L-Glutamyl-tRNA(Glu); Transferrin[Fe(II)]2; Dimethylbenzimidazole; Transferrin[Fe(III)]2; (R)-1-Aminopropan-2-ol; Coproporphyrinogen III; Aminoimidazole ribotide; Magnesium protoporphyrin; (S)-4-Amino-5-oxopentanoate; D-1-Aminopropan-2-ol O-phosphate; Magnesium protoporphyrin monomethyl ester; N1-(5-Phospho-alpha-D-ribosyl)-5,6-dimethylbenzimidazole; Chlorophyll a; Chlorophyll b; Uroporphyrinogen I; Uroporphyrin I; Coproporphyrinogen I; Coproporphyrin I; Coproporphyrin III; Precorrin 3A; Cobyrinate; Cobinamide; alpha-Ribazole; Coenzyme F430; Sirohydrochlorin; Apoferritin; Apotransferrin; Oxyhemoglobin; Myoglobin; Cytochrome a; Catalase; Peroxidase; (3Z)-Phycocyanobilin; Bilirubin beta-diglucuronide; L-Urobilinogen; I-Urobilinogen; D-Urobilinogen; L-Urobilin; Urobilin; D-Urobilin; Pheophytin a; Bacteriopheophytin; (3Z)-Phycoerythrobilin; (3Z)-Phytochromobilin; Precorrin 6Y; Precorrin 6X; Hydrogenobyrinate; Precorrin 3B; Precorrin 4; Precorrin 8X; Precorrin 5; Hydrogenobyrinate a,c diamide; Cob(II)yrinate a,c diamide; Cob(I)yrinate a,c diamide; Adenosyl cobyrinate a,c diamide; Adenosyl cobyrinate hexaamide; Adenosyl cobinamide; Adenosyl cobinamide phosphate; Adenosine-GDP-cobinamide; Bacteriochlorophyll a; Bacteriochlorophyll b; Cobalt-sirohydrochlorin; Cobalt-precorrin 4; Cobalt-precorrin 6; Cobalt-dihydro-precorrin 6; Cobalt-precorrin 8; 15,16-Dihydrobiliverdin; 13(1)-Hydroxy-magnesium-protoporphyrin IX 13-monomethyl ester; 13(1)-Oxo-magnesium-protoporphyrin IX 13-monomethyl ester; Divinylprotochlorophyllide; Divinyl chlorophyllide a; Divinylchlorophyll a; Zn-Bacteriochlorophyll a; L-Threonine O-3-phosphate; Fe2+; Fe3+; Heme A; Heme O; Cobalt-precorrin 5A; Cobalt-precorrin 5B; Cobalt-precorrin 7; 7(1)-Hydroxychlorophyllide a; Chlorophyllide b; Cobalt-factor III; Pheophorbide a; Red chlorophyll catabolite; Pyropheophorbide a; Primary fluorescent chlorophyll catabolite; 7(1)-Hydroxychlorophyll a; 3-Vinylbacteriochlorophyllide a; 3-Hydroxyethylbacteriochlorophyllide a; 3-Hydroxyethylchlorophyllide a; Bacteriochlorophyllide a; Bacteriochlorophyllide b; 8-Ethyl-12-methyl-3-vinylbacteriochlorophyllide d; Bacteriochlorophyllide d; Bacteriochlorophyllide c; Bacteriochlorophyll d; Bacteriochlorophyll c; Ferritin; 5-Oxo-delta-bilirubin; Geranylgeranyl bacteriochlorophyllide a; Fe-coproporphyrin III; 8,12-Diethyl-3-vinylbacteriochlorophyllide d; 12-Ethyl-8-propyl-3-vinylbacteriochlorophyllide d; 12-Ethyl-8-isobutyl-3-vinylbacteriochlorophyllide d; 8-Ethyl-12-methylbacteriochlorophyllide d; 8,12-Diethylbacteriochlorophyllide d; 12-Ethyl-8-propylbacteriochlorophyllide d; 12-Ethyl-8-isobutylbacteriochlorophyllide d; Geranylgeranyl bacteriochlorophyllide b; Nickel-sirohydrochlorin; Nickel-sirohydrochlorin a,c-diamide; 15,17(3)-Seco-F430-17(3)-acid; Bacteriochlorophyllide e; Biliverdin-IX-delta; Biliverdin-IX-beta; 5-Hydroxybenzimidazole; 12,18-Didecarboxysiroheme; Dihydro-heme d1; Heme d1; 5-Methoxybenzimidazole; 5-Methoxy-6-methylbenzimidazole

Modules complete in this genome
Heme biosynthesis, animals and fungi, glycine => heme (M00868)

Related pathways
Purine metabolism; Alanine, aspartate and glutamate metabolism; Glycine, serine and threonine metabolism; Riboflavin metabolism
